# Protein homeostasis > ubiquitin-proteasome system > 26S proteasome > 19S regulatory particle > non-ATPase components > regulatory component RPN12

Organism: Schrenkiella parvula
Source: MapMan bin assignment (PLAZA 5.0)

Genes assigned to this bin (2):
- Sp2g00230
- Sp7g00080

Identifier: 19.2.5.2.2.11
Parent bin: Protein homeostasis > ubiquitin-proteasome system > 26S proteasome > 19S regulatory particle > non-ATPase components
